Pathway: Benzoate degradation - Algicella marina
KEGG pathway amaq00362
Organism: Algicella marina (Prokaryotes > Bacteria > Alphaproteobacteria > Algicella)
Genes are placed on KEGG's reference pathway by orthology. The organism may not use every step.
Class: Metabolism > Xenobiotics biodegradation and metabolism

Reactions
* 2-Oxo-2,3-dihydrofuran-5-acetate => 3-Oxoadipate. 2-Oxo-2,3-dihydrofuran-5-acetate + H2O <=> 3-Oxoadipate (R02991, EC 3.1.1.24). Catalysed by 3-oxoadipate enol-lactonase: pcaD (GO499_04505).
* Cyclohexane-1-carboxylate => trans-4-Hydroxycyclohexanecarboxylate. Cyclohexane-1-carboxylate + 2 Reduced ferredoxin + Oxygen + 2 H+ <=> trans-4-Hydroxycyclohexanecarboxylate + 2 Oxidized ferredoxin + H2O (R13327, EC 1.14.15.40). Catalysed by 3-phenylpropionate/trans-cinnamate dioxygenase ferredoxin reductase component: GO499_15495; ferredoxin, 2Fe-2S: GO499_07195.
* Catechol => 2-Hydroxymuconate semialdehyde. Catechol + Oxygen <=> 2-Hydroxymuconate semialdehyde (R00816, EC 1.13.11.2). Catalysed by catechol 2,3-dioxygenase: GO499_18230.
* Benzene-1,2,4-triol => 3-Hydroxy-cis,cis-muconate. Benzene-1,2,4-triol + Oxygen <=> 3-Hydroxy-cis,cis-muconate (R04061, EC 1.13.11.37). Catalysed by hydroxyquinol 1,2-dioxygenase: GO499_01025.
* 3-Oxoadipate => Succinyl-CoA. 3-Oxoadipate + Acetyl-CoA <=> Acetoacetate + Succinyl-CoA (R13360, EC 2.3.1.318). Catalysed by 3-oxoadipate:acetyl-CoA acetyltransferase: GO499_15750.
* 3,4-Dihydroxybenzoate => 3-Carboxy-cis,cis-muconate. 3,4-Dihydroxybenzoate + Oxygen <=> 3-Carboxy-cis,cis-muconate (R01631, EC 1.13.11.3). Catalysed by protocatechuate 3,4-dioxygenase, alpha subunit: pcaG (GO499_01075); protocatechuate 3,4-dioxygenase, beta subunit: pcaH (GO499_01070).
* 3-Carboxy-cis,cis-muconate => 2-Carboxy-2,5-dihydro-5-oxofuran-2-acetate. 2-Carboxy-2,5-dihydro-5-oxofuran-2-acetate <=> 3-Carboxy-cis,cis-muconate (R03307, EC 5.5.1.2). Catalysed by 3-carboxy-cis,cis-muconate cycloisomerase: GO499_04515.
* 2-Carboxy-2,5-dihydro-5-oxofuran-2-acetate <=> 2-Oxo-2,3-dihydrofuran-5-acetate. 2-Carboxy-2,5-dihydro-5-oxofuran-2-acetate <=> 2-Oxo-2,3-dihydrofuran-5-acetate + CO2 (R03470, EC 4.1.1.44). Catalysed by 4-carboxymuconolactone decarboxylase: GO499_02925, pcaC (GO499_04510).
* Parapyruvate => Pyruvate. Parapyruvate <=> 2 Pyruvate (R00008, EC 4.1.3.17). Catalysed by 4-hydroxy-4-methyl-2-oxoglutarate aldolase: ligK (GO499_06015).
* 4-Hydroxybenzoate <=> 3,4-Dihydroxybenzoate. 4-Hydroxybenzoate + Oxygen + NADPH + H+ <=> 3,4-Dihydroxybenzoate + NADP+ + H2O (R01298, EC 1.14.13.2). Catalysed by p-hydroxybenzoate 3-monooxygenase: pobA (GO499_06080).
* 3-Hydroxypimeloyl-CoA => 3-Oxopimeloyl-CoA. 3-Hydroxypimeloyl-CoA + NAD+ <=> 3-Oxopimeloyl-CoA + NADH + H+ (R05305, EC 1.1.1.35). Catalysed by 3-hydroxyacyl-CoA dehydrogenase / enoyl-CoA hydratase / 3-hydroxybutyryl-CoA epimerase: GO499_10375.
* Glutaryl-CoA => Crotonoyl-CoA. Glutaryl-CoA + Electron-transferring flavoprotein <=> Crotonoyl-CoA + Reduced electron-transferring flavoprotein + CO2 (R02488, EC 1.3.8.6). Catalysed by glutaryl-CoA dehydrogenase: GO499_11420.
* Crotonoyl-CoA => (S)-3-Hydroxybutanoyl-CoA. (S)-3-Hydroxybutanoyl-CoA <=> Crotonoyl-CoA + H2O (R03026, EC 4.2.1.17). Catalysed by 3-hydroxyacyl-CoA dehydrogenase / enoyl-CoA hydratase / 3-hydroxybutyryl-CoA epimerase: GO499_10375.
* (S)-3-Hydroxybutanoyl-CoA => Acetoacetyl-CoA. (S)-3-Hydroxybutanoyl-CoA + NADP+ <=> Acetoacetyl-CoA + NADPH + H+ (R01976, EC 1.1.1.157). Catalysed by 3-hydroxybutyryl-CoA dehydrogenase: GO499_18945.
* Acetoacetyl-CoA => Acetyl-CoA. 2 Acetyl-CoA <=> CoA + Acetoacetyl-CoA (R00238, EC 2.3.1.9). Catalysed by acetyl-CoA C-acetyltransferase: GO499_00485, GO499_09065, GO499_10355, GO499_18500.
* (1E)-4-Oxobut-1-ene-1,2,4-tricarboxylate => 4-Carboxy-4-hydroxy-2-oxoadipate. 4-Carboxy-4-hydroxy-2-oxoadipate <=> (1E)-4-Oxobut-1-ene-1,2,4-tricarboxylate + H2O (R04478, EC 4.2.1.83). Catalysed by 4-oxalomesaconate hydratase: GO499_06005.
* 4-Carboxy-4-hydroxy-2-oxoadipate <=> Oxaloacetate + Pyruvate (R00350, EC 4.1.3.17). Catalysed by 4-hydroxy-4-methyl-2-oxoglutarate aldolase: ligK.
* (1E)-4-Oxobut-1-ene-1,2,4-tricarboxylate <=> (1E,3E)-4-Hydroxybuta-1,3-diene-1,2,4-tricarboxylate (R07839, EC 5.3.2.8). Catalysed by 4-oxalomesaconate tautomerase: GO499_06020.
* 3-Sulfocatechol => 2-Hydroxymuconate. 3-Sulfocatechol + Oxygen + H2O <=> 2-Hydroxymuconate + Sulfite (R07795, EC 1.13.11.2). Catalysed by catechol 2,3-dioxygenase: GO499_18230.
